Pathway: Pinene, camphor and geraniol degradation - Halopseudomonas maritima
KEGG pathway harr00907
Organism: Halopseudomonas maritima (Prokaryotes > Bacteria > other Gammaproteobacteria > Halopseudomonas)
The steps and any description are KEGG's general ones. This genome's genes are matched to them by orthology.
Class: Metabolism > Metabolism of terpenoids and polyketides

Reactions:
  3-Hydroxy-3-(4-methylpent-3-en-1-yl)glutaryl-CoA => 7-Methyl-3-oxo-6-octenoyl-CoA. 3-Hydroxy-3-(4-methylpent-3-en-1-yl)glutaryl-CoA <=> 7-Methyl-3-oxo-6-octenoyl-CoA + Acetate (R08090, EC 4.1.3.4). Catalysed by hydroxymethylglutaryl-CoA lyase: HV822_08180.
  7-Methyl-3-oxo-6-octenoyl-CoA => 5-Methylhex-4-enoyl-CoA. 7-Methyl-3-oxo-6-octenoyl-CoA + CoA <=> 5-Methylhex-4-enoyl-CoA + Acetyl-CoA (R08091, EC 2.3.1.16). Catalysed by acetyl-CoA acyltransferase: HV822_03095, HV822_07835, HV822_15420, fadA (HV822_15955), HV822_17670, HV822_17700.
  (2E)-5-Methylhexa-2,4-dienoyl-CoA => 3-Hydroxy-5-methylhex-4-enoyl-CoA. (2E)-5-Methylhexa-2,4-dienoyl-CoA + H2O <=> 3-Hydroxy-5-methylhex-4-enoyl-CoA (R08093, EC 4.2.1.17). Catalysed by enoyl-CoA hydratase: HV822_17915; 3-hydroxyacyl-CoA dehydrogenase / enoyl-CoA hydratase / 3-hydroxybutyryl-CoA epimerase / enoyl-CoA isomerase: fadB (HV822_15950).
  3-Hydroxy-5-methylhex-4-enoyl-CoA => 5-Methyl-3-oxo-4-hexenoyl-CoA. 3-Hydroxy-5-methylhex-4-enoyl-CoA + NAD+ <=> 5-Methyl-3-oxo-4-hexenoyl-CoA + NADH + H+ (R08094, EC 1.1.1.35). Catalysed by 3-hydroxyacyl-CoA dehydrogenase / enoyl-CoA hydratase / 3-hydroxybutyryl-CoA epimerase / enoyl-CoA isomerase: fadB.
  5-Methyl-3-oxo-4-hexenoyl-CoA => 3-Methylcrotonyl-CoA. 5-Methyl-3-oxo-4-hexenoyl-CoA + CoA <=> 3-Methylcrotonyl-CoA + Acetyl-CoA (R08095, EC 2.3.1.16). Catalysed by acetyl-CoA acyltransferase: HV822_03095, HV822_07835, HV822_15420, fadA, HV822_17670, HV822_17700.
  cis-2-Methyl-5-isopropylhexa-2,5-dienoyl-CoA => 3-Hydroxy-2,6-dimethyl-5-methylene-heptanoyl-CoA. cis-2-Methyl-5-isopropylhexa-2,5-dienoyl-CoA + H2O <=> 3-Hydroxy-2,6-dimethyl-5-methylene-heptanoyl-CoA (R06411, EC 4.2.1.17). Catalysed by enoyl-CoA hydratase: HV822_17915; 3-hydroxyacyl-CoA dehydrogenase / enoyl-CoA hydratase / 3-hydroxybutyryl-CoA epimerase / enoyl-CoA isomerase: fadB.
  trans-2-Methyl-5-isopropylhexa-2,5-dienoyl-CoA => 3-Hydroxy-2,6-dimethyl-5-methylene-heptanoyl-CoA. trans-2-Methyl-5-isopropylhexa-2,5-dienoyl-CoA + H2O <=> 3-Hydroxy-2,6-dimethyl-5-methylene-heptanoyl-CoA (R06412, EC 4.2.1.17). Catalysed by enoyl-CoA hydratase: HV822_17915; 3-hydroxyacyl-CoA dehydrogenase / enoyl-CoA hydratase / 3-hydroxybutyryl-CoA epimerase / enoyl-CoA isomerase: fadB.
